phaeogem Ectocarpus subulatus: spermine and spermidine degradation II
Organism: Ectocarpus subulatus
5 reactions and 2 genes.

1. Spermidine:(acceptor) oxidoreductase (RXN-10747)
   spermidine + dioxygen + H2O → propane-1,3-diamine + 4-aminobutanal + hydrogen peroxide  (cytosol)
   Genes: (EsuBft607_8) or (EsuBft1362_5)

2. rxn05118 (RXN-6423)
   4-aminobutanal ⇌ 1-pyrroline + H2O  (cytosol)

3. RXN-6421
   dioxygen + H2O + spermine → N-(3-aminopropyl)-4-aminobutanal + propane-1,3-diamine + hydrogen peroxide  (cytosol)
   Genes: (EsuBft607_8) or (EsuBft1362_5)

4. RXN-6424
   N-(3-aminopropyl)-4-aminobutanal → 1-(3-aminopropyl)-pyrrolinium + H2O  (cytosol)

5. RXN-6425
   1-(3-aminopropyl)-pyrrolinium → H+ + 1,5-diazabicyclononane  (cytosol)